Nitrotoluene degradation - Pantoea jilinensis
KEGG pathway pji00633
Organism: Pantoea jilinensis (Prokaryotes > Bacteria > Enterobacteria > Pantoea)
Projected from a reference pathway through KEGG orthologs, so not all of it need apply to this organism.
Only part of this genome's gene assignments is listed here.
Class: Metabolism > Xenobiotics biodegradation and metabolism

Reactions
  Trinitrotoluene => 4-Hydroxylamino-2,6-dinitrotoluene. Trinitrotoluene + 2 NADPH + 2 H+ <=> 4-Hydroxylamino-2,6-dinitrotoluene + 2 NADP+ + H2O (R08014, EC 1.-.-.-). Catalysed by nitroreductase: nfsA (KTJ90_12990); N-ethylmaleimide reductase: KTJ90_20970.
  Trinitrotoluene => 4-Hydroxylamino-2,6-dinitrotoluene. Trinitrotoluene + 2 NADH + 2 H+ <=> 4-Hydroxylamino-2,6-dinitrotoluene + 2 NAD+ + H2O (R08017, EC 1.-.-.-). Catalysed by nitroreductase: nfsA; N-ethylmaleimide reductase: KTJ90_20970.
  Trinitrotoluene => 2-Hydroxylamino-4,6-dinitrotoluene. Trinitrotoluene + 2 NADH + 2 H+ <=> 2-Hydroxylamino-4,6-dinitrotoluene + 2 NAD+ + H2O (R08042, EC 1.-.-.-). Catalysed by nitroreductase: nfsA; N-ethylmaleimide reductase: KTJ90_20970.
